Fatty acid beta-oxidation in Streptomyces aurantiacus

Class: Lipid metabolism. Proteins placed by automatic annotation (unreviewed entries).

Member: 3-hydroxyacyl-CoA dehydrogenase (EC 1.1.1.35). Genes: GCM10017557_18270 (A0A7G1NUX3), GCM10017557_11760 (A0A7G1NXM4)
  a (3S)-3-hydroxyacyl-CoA + NAD(+) = a 3-oxoacyl-CoA + NADH + H(+) [RHEA:22432]
